Glutathione metabolism - Cryptococcus depauperatus
KEGG pathway cdep00480
Organism: Cryptococcus depauperatus (Eukaryotes > Fungi > Basidiomycetes > Tremellomycetes)
Genes are placed on KEGG's reference pathway by orthology. The organism may not use every step.
Class: Metabolism > Metabolism of other amino acids

[Glutathione biosynthesis, glutamate => glutathione (module M00118, partly present)]
1) L-Glutamate => gamma-L-Glutamyl-L-cysteine. ATP + L-Glutamate + L-Cysteine <=> ADP + Orthophosphate + gamma-L-Glutamyl-L-cysteine (R00894, EC 6.3.2.2). Catalysed by glutamate---cysteine ligase catalytic subunit: L203_106051 (91090259).
2) gamma-L-Glutamyl-L-cysteine => Glutathione. ATP + gamma-L-Glutamyl-L-cysteine + Glycine <=> ADP + Orthophosphate + Glutathione (R00497, EC 6.3.2.3). Catalysed by glutathione synthase: L203_104651 (91088861).

[Further reactions]
- 5-Oxoproline => L-Glutamate. ATP + 5-Oxoproline + 2 H2O <=> ADP + Orthophosphate + L-Glutamate (R00251, EC 3.5.2.9). Catalysed by 5-oxoprolinase (ATP-hydrolysing): L203_100517 (91084733).
- NADPH + Glutathione disulfide => NADP+ + Glutathione. 2 Glutathione + NADP+ <=> Glutathione disulfide + NADPH + H+ (R00115, EC 1.8.1.7). Catalysed by glutathione reductase (NADPH): L203_102119 (91086331).
- Glutathione => Cys-Gly + L-Glutamate. Glutathione + H2O <=> Cys-Gly + L-Glutamate (R00494, EC 3.4.19.13). Catalysed by gamma-glutamyltranspeptidase / glutathione hydrolase / leukotriene-C4 hydrolase: L203_102638 (91086849).
- Cys-Gly => Glycine + L-Cysteine. Cys-Gly + H2O <=> L-Cysteine + Glycine (R00899, EC 3.4.13.-). Catalysed by Cys-Gly metallodipeptidase DUG1: L203_103447 (91087658).
- Glutathione + L-Amino acid => (5-L-Glutamyl)-L-amino acid + Cys-Gly. Glutathione + L-Amino acid <=> Cys-Gly + (5-L-Glutamyl)-L-amino acid (R01262, EC 2.3.2.2). Catalysed by gamma-glutamyltranspeptidase / glutathione hydrolase / leukotriene-C4 hydrolase: L203_102638.
- R-S-Glutathione => R-S-Cysteinylglycine + L-Glutamate. R-S-Glutathione + H2O <=> R-S-Cysteinylglycine + L-Glutamate (R03916, EC 2.3.2.2). Catalysed by gamma-glutamyltranspeptidase / glutathione hydrolase / leukotriene-C4 hydrolase: L203_102638.
- R-S-Cysteinylglycine => S-Substituted L-cysteine + Glycine. R-S-Cysteinylglycine + H2O <=> S-Substituted L-cysteine + Glycine (R04951, EC 3.4.13.-). Catalysed by Cys-Gly metallodipeptidase DUG1: L203_103447.
- Glutathione <=> Cys-Gly + 5-Oxoproline (R11861, EC 4.3.2.7). Catalysed by glutathione-specific gamma-glutamylcyclotransferase: L203_100004 (91084220).
- Glutathione => Glutathione disulfide. 2 Glutathione + ROOH <=> Glutathione disulfide + H2O + ROH (R12578, EC 1.11.1.27). Catalysed by glutaredoxin/glutathione-dependent peroxiredoxin: L203_104436 (91088646).
- Tryparedoxin => Tryparedoxin disulfide. 2'-Deoxyribonucleoside diphosphate + Tryparedoxin disulfide + H2O <=> Ribonucleoside diphosphate + Tryparedoxin (R08363, EC 1.17.4.1). Catalysed by ribonucleoside-diphosphate reductase subunit M1: L203_101077 (91085291); ribonucleoside-diphosphate reductase subunit M2: L203_102551 (91086763), L203_106189 (91090397).
- Trypanothione => Trypanothione disulfide. 2'-Deoxyribonucleoside diphosphate + Trypanothione disulfide + H2O <=> Ribonucleoside diphosphate + Trypanothione (R08364, EC 1.17.4.1). Catalysed by ribonucleoside-diphosphate reductase subunit M1: L203_101077; ribonucleoside-diphosphate reductase subunit M2: L203_102551, L203_106189.
- NADP+ => NADPH. Isocitrate + NADP+ <=> 2-Oxoglutarate + CO2 + NADPH + H+ (R00267, EC 1.1.1.42). Catalysed by isocitrate dehydrogenase: L203_101871 (91086083).
- NADP+ => NADPH. 6-Phospho-D-gluconate + NADP+ <=> D-Ribulose 5-phosphate + CO2 + NADPH + H+ (R01528, EC 1.1.1.44). Catalysed by 6-phosphogluconate dehydrogenase: L203_106265 (91090473).
- NADP+ => NADPH. beta-D-Glucose 6-phosphate + NADP+ <=> D-Glucono-1,5-lactone 6-phosphate + NADPH + H+ (R02736, EC 1.1.1.363, 1.1.1.49). Catalysed by glucose-6-phosphate 1-dehydrogenase: L203_101516 (91085729).
- L-Ornithine => Putrescine. L-Ornithine <=> Putrescine + CO2 (R00670, EC 4.1.1.17). Catalysed by ornithine decarboxylase: L203_105546 (91089755).
- Putrescine => Spermidine. S-Adenosylmethioninamine + Putrescine <=> 5'-Methylthioadenosine + Spermidine (R01920, EC 2.5.1.16). Catalysed by spermidine synthase / saccharopine dehydrogenase (NADP+, L-glutamate-forming): L203_101333 (91085546).
- Cadaverine => Aminopropylcadaverine. S-Adenosylmethioninamine + Cadaverine <=> 5'-Methylthioadenosine + Aminopropylcadaverine (R08359, EC 2.5.1.16). Catalysed by spermidine synthase / saccharopine dehydrogenase (NADP+, L-glutamate-forming): L203_101333.
